# Phosphotransferase system (PTS) - Pseudomonas wenzhouensis
KEGG pathway pwz02060
Organism: Pseudomonas wenzhouensis (Prokaryotes > Bacteria > other Gammaproteobacteria > Pseudomonas)
Genes are placed on KEGG's reference pathway by orthology. The organism may not use every step.
Class: Environmental Information Processing > Membrane transport

Interactions and regulation (reference wiring, genes placed by orthology):
- ptsP activates J7655_03785 [fruA] by phosphorylation.
- pfkB is linked to beta-D-Fructose 1,6-bisphosphate (relation type not given).
- ptsP activates J7655_04075 [ptsO] by phosphorylation.
- J7655_04075 [ptsO] activates ptsN by phosphorylation.
- Nitrogen is linked to ptsN (relation type not given).

Genes:
- ptsP (J7655_03775): phosphoenolpyruvate--protein phosphotransferase [K23993; EC 2.7.3.9, 2.7.1.202]
- J7655_03785: PTS transporter subunit EIIC [K02770; EC 2.7.1.202]
- pfkB (J7655_03780): 1-phosphofructokinase [K00882; EC 2.7.1.56]
- ptsP (J7655_19965): phosphoenolpyruvate--protein phosphotransferase [K08484; EC 2.7.3.9]
- J7655_04075: HPr family phosphocarrier protein [K08485]
- ptsN (J7655_04085): PTS IIA-like nitrogen regulatory protein PtsN [K02806; EC 2.7.1.-]
